Organism: Cucumis sativus
Source: MapMan bin assignment (MapMan store resource 536)

Genes assigned to this bin (1):
- csav3_1g031600

MapMan bin: Lipid metabolism > glycerolipid metabolism > glycerolipid degradation > glycerol metabolism > glycerol-3-phosphatase
Identifier: 5.2.10.3.1
Parent bin: Lipid metabolism > glycerolipid metabolism > glycerolipid degradation > glycerol metabolism
